# Solute transport > primary active transport > V-type ATPase complex > peripheral V1 subcomplex > subunit F

Organism: Punica granatum
Source: MapMan bin assignment (PLAZA 5.0)

Genes assigned to this bin (1):
- PGR031G1854

Identifier: 24.1.1.2.6
Parent bin: Solute transport > primary active transport > V-type ATPase complex > peripheral V1 subcomplex
